Pathway: Pinene, camphor and geraniol degradation - Mycolicibacterium anyangense
KEGG pathway many00907
Organism: Mycolicibacterium anyangense (Prokaryotes > Bacteria > Actinomycetota > Mycolicibacterium)
Genes are placed on KEGG's reference pathway by orthology. The organism may not use every step.
Class: Metabolism > Metabolism of terpenoids and polyketides

Reactions:
3-Hydroxy-3-(4-methylpent-3-en-1-yl)glutaryl-CoA => 7-Methyl-3-oxo-6-octenoyl-CoA. 3-Hydroxy-3-(4-methylpent-3-en-1-yl)glutaryl-CoA <=> 7-Methyl-3-oxo-6-octenoyl-CoA + Acetate (R08090, EC 4.1.3.4). Catalysed by hydroxymethylglutaryl-CoA lyase: MANY_00610, yngG (MANY_01750), MANY_39460.
7-Methyl-3-oxo-6-octenoyl-CoA => 5-Methylhex-4-enoyl-CoA. 7-Methyl-3-oxo-6-octenoyl-CoA + CoA <=> 5-Methylhex-4-enoyl-CoA + Acetyl-CoA (R08091, EC 2.3.1.16). Catalysed by acetyl-CoA acyltransferase: fadA_1 (MANY_01770), MANY_04890, MANY_08790, MANY_09490, MANY_22120, MANY_26600, ltp1 (MANY_27630), MANY_32720, MANY_32880, fadA_3 (MANY_39180).
(2E)-5-Methylhexa-2,4-dienoyl-CoA => 3-Hydroxy-5-methylhex-4-enoyl-CoA. (2E)-5-Methylhexa-2,4-dienoyl-CoA + H2O <=> 3-Hydroxy-5-methylhex-4-enoyl-CoA (R08093, EC 4.2.1.17). Catalysed by enoyl-CoA hydratase: echA17 (MANY_03260), echA12_2 (MANY_10790), MANY_21400, echA8 (MANY_27370); 3-hydroxyacyl-CoA dehydrogenase / enoyl-CoA hydratase / 3-hydroxybutyryl-CoA epimerase: fadB_1 (MANY_30520).
3-Hydroxy-5-methylhex-4-enoyl-CoA => 5-Methyl-3-oxo-4-hexenoyl-CoA. 3-Hydroxy-5-methylhex-4-enoyl-CoA + NAD+ <=> 5-Methyl-3-oxo-4-hexenoyl-CoA + NADH + H+ (R08094, EC 1.1.1.35). Catalysed by 3-hydroxyacyl-CoA dehydrogenase / enoyl-CoA hydratase / 3-hydroxybutyryl-CoA epimerase: fadB_1.
5-Methyl-3-oxo-4-hexenoyl-CoA => 3-Methylcrotonyl-CoA. 5-Methyl-3-oxo-4-hexenoyl-CoA + CoA <=> 3-Methylcrotonyl-CoA + Acetyl-CoA (R08095, EC 2.3.1.16). Catalysed by acetyl-CoA acyltransferase: fadA_1, MANY_04890, MANY_08790, MANY_09490, MANY_22120, MANY_26600, ltp1, MANY_32720, MANY_32880, fadA_3.
cis-2-Methyl-5-isopropylhexa-2,5-dienoyl-CoA => 3-Hydroxy-2,6-dimethyl-5-methylene-heptanoyl-CoA. cis-2-Methyl-5-isopropylhexa-2,5-dienoyl-CoA + H2O <=> 3-Hydroxy-2,6-dimethyl-5-methylene-heptanoyl-CoA (R06411, EC 4.2.1.17). Catalysed by enoyl-CoA hydratase: echA17, echA12_2, MANY_21400, echA8; 3-hydroxyacyl-CoA dehydrogenase / enoyl-CoA hydratase / 3-hydroxybutyryl-CoA epimerase: fadB_1.
trans-2-Methyl-5-isopropylhexa-2,5-dienoyl-CoA => 3-Hydroxy-2,6-dimethyl-5-methylene-heptanoyl-CoA. trans-2-Methyl-5-isopropylhexa-2,5-dienoyl-CoA + H2O <=> 3-Hydroxy-2,6-dimethyl-5-methylene-heptanoyl-CoA (R06412, EC 4.2.1.17). Catalysed by enoyl-CoA hydratase: echA17, echA12_2, MANY_21400, echA8; 3-hydroxyacyl-CoA dehydrogenase / enoyl-CoA hydratase / 3-hydroxybutyryl-CoA epimerase: fadB_1.
Links (R)-(+)-Citronellal and Citronellate. (R)-(+)-Citronellal + NAD+ + H2O <=> Citronellate + NADH + H+ (R08087, EC 1.2.1.-). Catalysed by citronellol/citronellal dehydrogenase: MANY_53160.
Links (S)-(-)-Citronellal and Citronellate. (S)-(-)-Citronellal + NAD+ + H2O <=> Citronellate + NADH + H+ (R08096, EC 1.2.1.-). Catalysed by citronellol/citronellal dehydrogenase: MANY_53160.
Links beta-Citronellol and (R)-(+)-Citronellal. beta-Citronellol + NAD+ <=> (R)-(+)-Citronellal + NADH + H+ (R10125, EC 1.1.1.-). Catalysed by citronellol/citronellal dehydrogenase: MANY_53160.
Links (-)-Citronellol and (S)-(-)-Citronellal. (-)-Citronellol + NAD+ <=> (S)-(-)-Citronellal + NADH + H+ (R10126, EC 1.1.1.-). Catalysed by citronellol/citronellal dehydrogenase: MANY_53160.
